Pathway: Histidine metabolism - Alligator sinensis (Chinese alligator)
KEGG pathway asn00340
Organism: Alligator sinensis (Chinese alligator) (Eukaryotes > Animals > Reptiles > Crocodylia)
Derived from the reference map by orthology, which does not show that the pathway is active here.
Class: Metabolism > Amino acid metabolism

Histidine degradation, histidine => N-formiminoglutamate => glutamate (module M00045, complete in this genome)
Step 1: L-Histidine => Urocanate. L-Histidine <=> Urocanate + Ammonia (R01168, EC 4.3.1.3). Catalysed by histidine ammonia-lyase: 102384305.
Step 2: Urocanate => 4-Imidazolone-5-propanoate. 4-Imidazolone-5-propanoate <=> Urocanate + H2O (R02914, EC 4.2.1.49). Catalysed by urocanate hydratase: UROC1 (102385491).
Step 3: 4-Imidazolone-5-propanoate => N-Formimino-L-glutamate. 4-Imidazolone-5-propanoate + H2O <=> N-Formimino-L-glutamate (R02288, EC 3.5.2.7). Catalysed by imidazolonepropionase: AMDHD1 (102386286).
Step 4: N-Formimino-L-glutamate => N-Formyl-L-glutamate. Reaction R02286. No gene is listed for this step.
Step 5: N-Formyl-L-glutamate => L-Glutamate. Reaction R00525. No gene is listed for this step.
- Alternative to steps 4-5: N-Formimino-L-glutamate <=> L-Glutamate. 5-Formiminotetrahydrofolate + L-Glutamate <=> Tetrahydrofolate + N-Formimino-L-glutamate (R02287, EC 2.1.2.5). Catalysed by glutamate formiminotransferase / formiminotetrahydrofolate cyclodeaminase: FTCD (102375778).

Further reactions
- N(pi)-Methyl-L-histidine => beta-Alanyl-N(pi)-methyl-L-histidine. ATP + N(pi)-Methyl-L-histidine + beta-Alanine <=> ADP + Orthophosphate + beta-Alanyl-N(pi)-methyl-L-histidine (R03286, EC 6.3.2.11). Catalysed by carnosine synthase: CARNS1 (102369760).
- beta-Alanyl-N(pi)-methyl-L-histidine => N(pi)-Methyl-L-histidine. beta-Alanyl-N(pi)-methyl-L-histidine + H2O <=> beta-Alanine + N(pi)-Methyl-L-histidine (R03288, EC 3.4.13.20). Catalysed by beta-Ala-His dipeptidase: CNDP1 (102367881).
- Imidazole-4-acetaldehyde => Imidazole-4-acetate. Imidazole-4-acetaldehyde + NAD+ + H2O <=> Imidazole-4-acetate + NADH + H+ (R04065, EC 1.2.1.3). Catalysed by aldehyde dehydrogenase (NAD+): ALDH2 (102373438), ALDH16A1 (102375576), ALDH3A2 (102385060); aldehyde dehydrogenase family 9 member A1: ALDH9A1 (102375346); aldehyde dehydrogenase family 7 member A1: ALDH7A1 (102368427).
- N-Formyl-L-aspartate => L-Aspartate. N-Formyl-L-aspartate + H2O <=> Formate + L-Aspartate (R00526, EC 3.5.1.15). Catalysed by aspartoacylase: ASPA (102386537).
- L-Histidine => Carnosine. ATP + L-Histidine + beta-Alanine <=> ADP + Orthophosphate + Carnosine (R01164, EC 6.3.2.11). Catalysed by carnosine synthase: CARNS1.
- Carnosine => L-Histidine. Carnosine + H2O <=> beta-Alanine + L-Histidine (R01166, EC 3.4.13.18, 3.4.13.20). Catalysed by beta-Ala-His dipeptidase: CNDP1; cytosolic nonspecific dipeptidase: 102368140.
- L-Histidine => Histamine. L-Histidine <=> Histamine + CO2 (R01167, EC 4.1.1.22). Catalysed by histidine decarboxylase: HDC (102388705).
- Histamine => Imidazole-4-acetaldehyde. Histamine + Oxygen + H2O <=> Imidazole-4-acetaldehyde + Ammonia + Hydrogen peroxide (R02150, EC 1.4.3.22). Catalysed by diamine oxidase: AOC1 (102380706).
- Histamine => N-Methylhistamine. S-Adenosyl-L-methionine + Histamine <=> S-Adenosyl-L-homocysteine + N-Methylhistamine (R02155, EC 2.1.1.8). Catalysed by histamine N-methyltransferase: 102388667.
- N-Methylhistamine => Methylimidazole acetaldehyde. N-Methylhistamine + H2O + Oxygen <=> Methylimidazole acetaldehyde + Ammonia + Hydrogen peroxide (R04674, EC 1.4.3.22, 1.4.3.4). Catalysed by monoamine oxidase: MAOA (102369090), 102375827; diamine oxidase: AOC1.
- Methylimidazole acetaldehyde => Methylimidazoleacetic acid. Methylimidazole acetaldehyde + NAD+ + H2O <=> Methylimidazoleacetic acid + NADH + H+ (R04996, EC 1.2.1.5). Catalysed by aldehyde dehydrogenase (NAD(P)+): 102380358, 102380930, 102385864.
- Carnosine => beta-Alanyl-N(pi)-methyl-L-histidine. S-Adenosyl-L-methionine + Carnosine <=> S-Adenosyl-L-homocysteine + beta-Alanyl-N(pi)-methyl-L-histidine (R02144, EC 2.1.1.22). Catalysed by carnosine N-methyltransferase: CARNMT1 (102383634); carnosine N-methyltransferase: 102388422.

Modules complete in this genome
- Histidine degradation, histidine => N-formiminoglutamate => glutamate (M00045)
